# Enzyme classification > EC_6 ligases > EC_6.3 ligase forming carbon-nitrogen bond

Organism: Chenopodium quinoa
Source: MapMan bin assignment (PLAZA 5.0)

Genes assigned to this bin (2):
- AUR62024401
- AUR62040382

Identifier: 50.6.3
Parent bin: Enzyme classification > EC_6 ligases
